# Multi-process regulation > TOR (Target Of Rapamycin) signalling > protein kinase (YAK1)

Organism: Carpinus fangiana
Source: MapMan bin assignment (PLAZA 5.0)

Genes assigned to this bin (2):
- Cfa016111
- Cfa026231

Identifier: 27.10.3
Parent bin: Multi-process regulation > TOR (Target Of Rapamycin) signalling
